Methylglyoxal degradation in Mariprofundus erugo

Class: Secondary metabolite metabolism. Proteins placed by automatic annotation (unreviewed entries).

Sub-pathway: (R)-lactate from methylglyoxal
Step 1 of 2: lactoylglutathione lyase (EC 4.4.1.5). Genes: gloA (FEF65_08140, A0A5R9GRL2)
  (R)-S-lactoylglutathione = methylglyoxal + glutathione [RHEA:19069]
Step 2 of 2: hydroxyacylglutathione hydrolase (EC 3.1.2.6). Genes: gloB (FEF65_09735, A0A5R9GMV6)
  an S-(2-hydroxyacyl)glutathione + H2O = a 2-hydroxy carboxylate + glutathione + H(+) [RHEA:21864]
